Clusters of the STRING functional association network
Organism: Segatella copri DSM 18205

Mostly uncharacterized, incl. Phospholipase D-like domain, and Domain of unknown function (DUF3127): EFB35964.1, EFB35965.1, EFB35966.1, EFB35967.1, EFB35968.1, EFB35969.1, EFB35970.1, EFB35971.1, EFB35972.1, EFB35973.1, EFB35974.1, EFB35975.1, EFB35976.1
Mixed, incl. Oxidoreductase activity, acting on a sulfur group of donors, and Rhodanese-like domain: EFB36535.1, EFB36583.1, trxB, EFB36299.1, cysH, EFB36040.1, EFB36041.1, trxA-2, EFB35478.1, EFB35125.1, EFB33671.1
Mixed, incl. Phospholipase D-like domain, and Restriction/modification DNA-methyltransferase: EFB35971.1, EFB35972.1, EFB35973.1, EFB35974.1, EFB35975.1
Mixed, incl. Domain of unknown function (DUF3127), and N-acetylmuramoyl-L-alanine amidase: EFB35964.1, EFB35965.1, EFB35966.1, EFB35967.1, EFB35968.1
Mixed, incl. Rhodanese-like domain, and Protein dephosphorylation: EFB36535.1, EFB36583.1, EFB36040.1, EFB36041.1, EFB35125.1, EFB33671.1
Mixed, incl. DNA methylase, and SNF2, N-terminal: EFB36802.1, EFB36803.1, EFB36804.1, EFB36805.1, EFB36505.1, EFB36506.1, EFB36507.1, EFB35953.1, EFB35954.1, EFB35815.1, EFB35816.1, EFB35817.1, EFB35818.1
Mixed, incl. DNA methylase, and SNF2, N-terminal: EFB35953.1, EFB35954.1, EFB35815.1, EFB35816.1, EFB35817.1, EFB35818.1
Mostly uncharacterized, incl. Type II methyltransferase M.EcoRI-like, and HNH endonuclease: EFB36181.1, EFB36182.1, EFB36183.1, EFB35899.1, EFB35900.1, EFB35901.1, EFB35902.1, EFB35903.1, EFB35904.1, EFB34705.1, EFB34706.1, EFB34707.1, EFB34708.1, EFB34709.1, EFB34710.1, EFB34711.1, EFB34712.1, EFB34714.1, EFB34715.1, EFB34654.1, EFB33807.1, EFB33765.1, EFB33766.1, EFB33767.1, EFB33768.1, EFB33769.1, EFB33770.1
Mixed, incl. Type II methyltransferase M.EcoRI-like, and HNH endonuclease: EFB36181.1, EFB36182.1, EFB36183.1, EFB35899.1, EFB35900.1, EFB35901.1, EFB35902.1, EFB35903.1, EFB35904.1, EFB33807.1, EFB33765.1, EFB33766.1, EFB33767.1, EFB33768.1, EFB33769.1, EFB33770.1
Mixed, incl. Type II methyltransferase M.EcoRI-like, and HNH endonuclease: EFB33807.1, EFB33765.1, EFB33766.1, EFB33767.1, EFB33768.1, EFB33769.1, EFB33770.1
Mixed, incl. Antitoxin SocA-like, Panacea domain, and Bacterial DNA-binding protein: EFB35899.1, EFB35900.1, EFB35901.1, EFB35902.1, EFB35903.1, EFB35904.1
Mostly uncharacterized, incl. Cell aggregation, and NusG, N-terminal domain superfamily: EFB34705.1, EFB34706.1, EFB34707.1, EFB34708.1, EFB34709.1, EFB34710.1, EFB34711.1, EFB34712.1, EFB34714.1, EFB34715.1, EFB34654.1
Mixed, incl. NusG, N-terminal domain superfamily, and Antitoxin SocA-like, Panacea domain: EFB34705.1, EFB34706.1, EFB34707.1, EFB34708.1, EFB34709.1
Mixed, incl. AAA domain, group 14, and Archaea bacterial proteins of unknown function: EFB36560.1, EFB36561.1, EFB36563.1, EFB36564.1, EFB36566.1, EFB35930.1, EFB35931.1, EFB35933.1, EFB35934.1, EFB35935.1, EFB35936.1, trxA, EFB35938.1, EFB35939.1, EFB35940.1, EFB35562.1, EFB35563.1, EFB35491.1, EFB35209.1, EFB35210.1, EFB35276.1, EFB35277.1, EFB34948.1, EFB34986.1, EFB34737.1, EFB34785.1, EFB34786.1, EFB34787.1, EFB34664.1, EFB34339.1, EFB34352.1, EFB34353.1, EFB34354.1, EFB34301.1, EFB34278.1, EFB34279.1, EFB34280.1, EFB34281.1, EFB34282.1, EFB34228.1, EFB34229.1, EFB33801.1
Mixed, incl. AAA domain, group 14, and Archaea bacterial proteins of unknown function: EFB35930.1, EFB35931.1, EFB35933.1, EFB35934.1, EFB35935.1, EFB35936.1, trxA, EFB35938.1, EFB35939.1, EFB35940.1, EFB35562.1, EFB35563.1, EFB35491.1, EFB35209.1, EFB35210.1, EFB35276.1, EFB35277.1, EFB34948.1, EFB34986.1, EFB34737.1, EFB34785.1, EFB34786.1, EFB34787.1, EFB34664.1, EFB34339.1, EFB34352.1, EFB34353.1, EFB34354.1, EFB34301.1, EFB34278.1, EFB34279.1, EFB34280.1, EFB34281.1, EFB34282.1, EFB34228.1, EFB34229.1, EFB33801.1
Mixed, incl. AAA domain, group 14, and Archaea bacterial proteins of unknown function: EFB35562.1, EFB35563.1, EFB35491.1, EFB35209.1, EFB35210.1, EFB35276.1, EFB35277.1, EFB34948.1, EFB34986.1, EFB34737.1, EFB34664.1, EFB34339.1, EFB34352.1, EFB34353.1, EFB34354.1, EFB34301.1, EFB34278.1, EFB34279.1, EFB34280.1, EFB34281.1, EFB34282.1, EFB34228.1, EFB34229.1, EFB33801.1
AAA domain, group 14, and Archaea bacterial proteins of unknown function: EFB35562.1, EFB35563.1, EFB35491.1, EFB35209.1, EFB35210.1, EFB35276.1, EFB35277.1, EFB34948.1, EFB34986.1, EFB34737.1, EFB34664.1, EFB34339.1, EFB34352.1, EFB34353.1, EFB34354.1, EFB34301.1, EFB34228.1, EFB34229.1, EFB33801.1
AAA domain, group 14, and ATPase domain: EFB35491.1, EFB35209.1, EFB35210.1, EFB35276.1, EFB35277.1, EFB34948.1, EFB34986.1, EFB34737.1, EFB34664.1, EFB34339.1, EFB34301.1, EFB33801.1
AAA domain, group 14: EFB35491.1, EFB34986.1, EFB34737.1, EFB34664.1, EFB34339.1, EFB33801.1
Archaea bacterial proteins of unknown function, and Structural constituent of chromatin: EFB35562.1, EFB35563.1, EFB34352.1, EFB34353.1, EFB34354.1
Mixed, incl. Domain of unknown function DUF4143: EFB34278.1, EFB34279.1, EFB34280.1, EFB34281.1, EFB34282.1
Mixed, incl. Domain of unknown function DUF262, and Thioredoxin: EFB35930.1, EFB35931.1, EFB35933.1, EFB35934.1, EFB35935.1, EFB35936.1, trxA, EFB35938.1, EFB35939.1, EFB35940.1
Mixed, incl. Thioredoxin, and Bacterial DNA-binding protein: EFB35933.1, EFB35934.1, EFB35935.1, EFB35936.1, trxA
Mixed, incl. Enzyme inhibitor activity, and Winged helix DNA-binding domain superfamily: EFB36560.1, EFB36561.1, EFB36563.1, EFB36564.1, EFB36566.1
Mixed, incl. Domain of unknown function DUF4143, and Glutamine synthetase, C-terminal: EFB36841.1, EFB36842.1, EFB36335.1, EFB36336.1, EFB35819.1, EFB35820.1, EFB35821.1, EFB35822.1, EFB35086.1, EFB35087.1, EFB35088.1, EFB35089.1, EFB35090.1, EFB35092.1, EFB35109.1, EFB35110.1, EFB35179.1, EFB35180.1, EFB35181.1, glnA, EFB35184.1, EFB35211.1, EFB35212.1, EFB35009.1, EFB34947.1, EFB34842.1, EFB34757.1, EFB34758.1, EFB34610.1, EFB34609.1, EFB33773.1, EFB33774.1
Mixed, incl. Domain of unknown function DUF4143, and Glutamine synthetase, C-terminal: EFB36841.1, EFB36842.1, EFB36335.1, EFB36336.1, EFB35109.1, EFB35110.1, EFB35179.1, EFB35180.1, EFB35181.1, glnA, EFB35184.1, EFB35211.1, EFB35212.1, EFB35009.1, EFB34947.1, EFB34842.1, EFB34757.1, EFB34758.1, EFB34610.1, EFB34609.1, EFB33773.1, EFB33774.1
Mixed, incl. Domain of unknown function DUF4143, and Glutamine synthetase, C-terminal: EFB36841.1, EFB36842.1, EFB35109.1, EFB35110.1, EFB35179.1, EFB35180.1, EFB35181.1, glnA, EFB35184.1, EFB35211.1, EFB35212.1, EFB34842.1, EFB34757.1, EFB34758.1, EFB34610.1, EFB34609.1
Domain of unknown function DUF4143, and ATPase domain predominantly from Archaea: EFB36841.1, EFB36842.1, EFB35109.1, EFB35110.1, EFB35211.1, EFB35212.1, EFB34842.1, EFB34757.1, EFB34758.1, EFB34610.1, EFB34609.1
Domain of unknown function DUF4143: EFB36841.1, EFB36842.1, EFB34842.1, EFB34610.1, EFB34609.1
Mixed, incl. Ammonia transport, and Nitrogen regulatory protein PII: amt, EFB34851.1, glnA-2, dapL, dapF, EFB33693.1, EFB33694.1, amt-2
Mixed, incl. Glutamine synthetase, C-terminal, and AAA domain: EFB35179.1, EFB35180.1, EFB35181.1, glnA, EFB35184.1
Mixed, incl. Protein of unknown function DUF3990, and Pectate lyase activity: EFB35086.1, EFB35087.1, EFB35088.1, EFB35089.1, EFB35090.1
Mostly uncharacterized, incl. ATPase, dynein-related, AAA domain, and DNA restriction-modification system: sppA, EFB36901.1, EFB36690.1, EFB36691.1, EFB36050.1, EFB36051.1, EFB36052.1, EFB36053.1, EFB36054.1, EFB36055.1, EFB36056.1, EFB35695.1, EFB35696.1, EFB35697.1, EFB35698.1, EFB35699.1, EFB35700.1, EFB35701.1, dcm-3, EFB35703.1, EFB35704.1, EFB35705.1, EFB35706.1, EFB35707.1, EFB35708.1, EFB35874.1, EFB35875.1, EFB35876.1, EFB35877.1, EFB35878.1, EFB35879.1, EFB35880.1, EFB35881.1, EFB35882.1, EFB35883.1, EFB34256.1, EFB34257.1, EFB34261.1, EFB34035.1, EFB34036.1
Mostly uncharacterized, incl. ATPase, dynein-related, AAA domain, and DNA restriction-modification system: EFB36050.1, EFB36051.1, EFB36052.1, EFB36053.1, EFB36054.1, EFB36055.1, EFB36056.1, EFB35695.1, EFB35696.1, EFB35697.1, EFB35698.1, EFB35699.1, EFB35700.1, EFB35701.1, dcm-3, EFB35703.1, EFB35704.1, EFB35705.1, EFB35706.1, EFB35707.1, EFB35708.1, EFB35874.1, EFB35875.1, EFB35876.1, EFB35877.1, EFB35878.1, EFB35879.1, EFB35880.1, EFB35881.1, EFB35882.1, EFB35883.1, EFB34256.1, EFB34257.1, EFB34261.1
Mixed, incl. McrBC 5-methylcytosine restriction system component, and ATPase, dynein-related, AAA domain: EFB36050.1, EFB36051.1, EFB36052.1, EFB36053.1, EFB36054.1, EFB36055.1, EFB36056.1, EFB35874.1, EFB35875.1, EFB35876.1, EFB35877.1, EFB35878.1, EFB35879.1, EFB35880.1, EFB35881.1, EFB35882.1, EFB35883.1
Mixed, incl. McrBC 5-methylcytosine restriction system component, and ATPase, dynein-related, AAA domain: EFB35874.1, EFB35875.1, EFB35876.1, EFB35877.1, EFB35878.1, EFB35879.1, EFB35880.1
Mixed, incl. Transposase IS200-like superfamily, and McrBC 5-methylcytosine restriction system component: EFB36052.1, EFB36053.1, EFB36054.1, EFB36055.1, EFB36056.1
Mixed, incl. WG containing repeat, and DNA methylase, C-5 cytosine-specific, active site: EFB35699.1, EFB35700.1, EFB35701.1, dcm-3, EFB35703.1, EFB35704.1, EFB35705.1, EFB35706.1, EFB35707.1, EFB35708.1
Mixed, incl. WG containing repeat, and DNA methylase, C-5 cytosine-specific, active site: EFB35700.1, EFB35701.1, dcm-3, EFB35704.1, EFB35705.1
Mixed, incl. Signal peptide processing, and tRNA (adenine) methyltransferase activity: sppA, EFB36901.1, EFB36690.1, EFB36691.1, EFB34035.1, EFB34036.1
